(R)-pantothenate biosynthesis in Putridiphycobacter roseus

Class: Cofactor biosynthesis. Proteins placed by automatic annotation (unreviewed entries).

Sub-pathway: (R)-pantoate from 3-methyl-2-oxobutanoate
Step 1 of 2: 3-methyl-2-oxobutanoate hydroxymethyltransferase (EC 2.1.2.11). Genes: panB (DNU06_03910, A0A2W1NQ65)
  (6R)-5,10-methylene-5,6,7,8-tetrahydrofolate + 3-methyl-2-oxobutanoate + H2O = 2-dehydropantoate + (6S)-5,6,7,8-tetrahydrofolate [RHEA:11824]

Sub-pathway: beta-alanine from L-aspartate
Step 1 of 1: aspartate 1-decarboxylase (EC 4.1.1.11). Genes: panD (DNU06_09600, A0A2W1NDI5)
  L-aspartate + H(+) = beta-alanine + CO2 [RHEA:19497]

Sub-pathway: (R)-pantothenate from (R)-pantoate and beta-alanine
Step 1 of 1: pantoate--beta-alanine ligase (AMP-forming) (EC 6.3.2.1). Genes: DNU06_17690 (A0A2W1NBL3), panC (DNU06_12220, A0A2W1NC03)
  (R)-pantoate + beta-alanine + ATP = (R)-pantothenate + AMP + diphosphate + H(+) [RHEA:10912]
